Protein homeostasis > autophagy > nucleation complexes
Micromonas commoda, MapMan bin assignment (PLAZA 5.0)

Identifier: 19.3.2
Parent bin: Protein homeostasis > autophagy
Child terms with annotated genes: Protein homeostasis > autophagy > nucleation complexes > phosphatidylinositol 3-kinase component VPS34/PI3K (1); Protein homeostasis > autophagy > nucleation complexes > regulatory component VPS30/ATG6 (1); Protein homeostasis > autophagy > nucleation complexes > auxiliary ATG6-stability component TRAF1 (1); Protein homeostasis > autophagy > nucleation complexes > regulatory kinase component VPS15 (1); Protein homeostasis > autophagy > nucleation complexes > complex-I component ATG14 (1); Protein homeostasis > autophagy > nucleation complexes > complex-II component VPS38/UVRAG (1)

Protein homeostasis > autophagy > nucleation complexes > phosphatidylinositol 3-kinase component VPS34/PI3K (1):
- MCO10G171

Protein homeostasis > autophagy > nucleation complexes > regulatory component VPS30/ATG6 (1):
MCO03G136

Protein homeostasis > autophagy > nucleation complexes > auxiliary ATG6-stability component TRAF1 (1):
- MCO04G082

Protein homeostasis > autophagy > nucleation complexes > regulatory kinase component VPS15 (1):
MCO11G423

Protein homeostasis > autophagy > nucleation complexes > complex-I component ATG14 (1):
- MCO16G383

Protein homeostasis > autophagy > nucleation complexes > complex-II component VPS38/UVRAG (1):
MCO09G655
